MapMan bin: Chromatin organisation > DNA methylation > RNA-directed DNA methylation (RdDM) pathway > auxiliary factor (MORC)
Species: Aquilegia oxysepala
Database: MapMan bin assignment (PLAZA 5.0)
Identifier: 12.5.1.2
Parent bin: Chromatin organisation > DNA methylation > RNA-directed DNA methylation (RdDM) pathway

Genes assigned to this bin (5):
Aqoxy5G03251, Aqoxy3G02853, Aqoxy3G01665, Aqoxy6G02990, Aqoxy5G01513
